Ribosome 30S subunit in Aureispira CCB-E

Genome GCF_031326345.1 (Bacteroidota); 21 of 21 orthologous groups present.

- RpsA, Ribosomal protein S1 (COG0539): QP953_RS05585 (WP_052593705.1, 638 aa)
- RpsB, Ribosomal protein S2 (COG0052): QP953_RS00725 (WP_052595664.1, 243 aa)
- RpsC, Ribosomal protein S3 (COG0092): QP953_RS00380 (WP_052595531.1, 245 aa)
- RpsD, Ribosomal protein S4 or related protein (COG0522): QP953_RS00285 (WP_052595498.1, 204 aa)
- RpsE, Ribosomal protein S5 (COG0098): QP953_RS00325 (WP_052595510.1, 172 aa)
- RpsF, Ribosomal protein S6 (COG0360): QP953_RS08765 (WP_052598418.1, 131 aa)
- RpsG, Ribosomal protein S7 (COG0049): QP953_RS00425 (WP_052595550.1, 161 aa)
- RpsH, Ribosomal protein S8 (COG0096): QP953_RS00340 (WP_052595516.1, 134 aa)
- RpsI, Ribosomal protein S9 (COG0103): QP953_RS00730 (WP_052595666.1, 128 aa)
- RpsJ, Ribosomal protein S10 (COG0051): QP953_RS00415 (WP_052595546.1, 102 aa)
- RpsK, Ribosomal protein S11 (COG0100): QP953_RS00290 (WP_052595500.1, 128 aa)
- RpsL, Ribosomal protein S12 (COG0048): QP953_RS00430 (WP_052595552.1, 127 aa)
- RpsM, Ribosomal protein S13 (COG0099): QP953_RS00295 (WP_052595502.1, 125 aa)
- RpsN, Ribosomal protein S14 (COG0199): QP953_RS00345 (WP_052595518.1, 89 aa)
- RpsO, Ribosomal protein S15P/S13E (COG0184): QP953_RS24305 (WP_052597787.1, 95 aa)
- RpsP, Ribosomal protein S16 (COG0228): QP953_RS17235 (WP_052597129.1, 172 aa)
- RpsQ, Ribosomal protein S17 (COG0186): QP953_RS00365 (WP_052595527.1, 87 aa)
- RpsR, Ribosomal protein S18 (COG0238): QP953_RS08770 (WP_052598419.1, 88 aa)
- RpsS, Ribosomal protein S19 (COG0185): QP953_RS00390 (WP_052595536.1, 89 aa)
- RpsT, Ribosomal protein S20 (COG0268): QP953_RS04075 (WP_052594920.1, 85 aa)
- RpsU, Ribosomal protein S21 (COG0828): QP953_RS02180 (WP_052597807.1, 64 aa)
